Peptidoglycan biosynthesis in Streptomyces bingchenggensis BCW-1

Class: Cell wall biogenesis. Proteins placed by automatic annotation (unreviewed entries).

Member: D-alanine--D-alanine ligase (EC 6.3.2.4). Genes: ddl (SBI_03503, D7CCA5)
  2 D-alanine + ATP = D-alanyl-D-alanine + ADP + phosphate + H(+) [RHEA:11224]
Member: UDP-N-acetylmuramate dehydrogenase (EC 1.3.1.98). Genes: murB (SBI_06154, D7BQQ7)
  UDP-N-acetyl-alpha-D-muramate + NADP(+) = UDP-N-acetyl-3-O-(1-carboxyvinyl)-alpha-D-glucosamine + NADPH + H(+) [RHEA:12248]
Member: UDP-N-acetylmuramoyl-L-alanine--D-glutamate ligase (EC 6.3.2.9). Genes: murD (SBI_07877, D7CEX5)
  UDP-N-acetyl-alpha-D-muramoyl-L-alanine + D-glutamate + ATP = UDP-N-acetyl-alpha-D-muramoyl-L-alanyl-D-glutamate + ADP + phosphate + H(+) [RHEA:16429]
Member: UDP-N-acetylglucosamine 1-carboxyvinyltransferase (EC 2.5.1.7). Genes: murA (SBI_06561, D7BVV2)
  phosphoenolpyruvate + UDP-N-acetyl-alpha-D-glucosamine = UDP-N-acetyl-3-O-(1-carboxyvinyl)-alpha-D-glucosamine + phosphate [RHEA:18681]
Member: UDP-N-acetylmuramate--L-alanine ligase (EC 6.3.2.8). Genes: murC (SBI_03065, D7C6G9)
  UDP-N-acetyl-alpha-D-muramate + L-alanine + ATP = UDP-N-acetyl-alpha-D-muramoyl-L-alanine + ADP + phosphate + H(+) [RHEA:23372]
Member: UDP-N-acetylmuramoyl-L-alanyl-D-glutamate--2,6-diaminopimelate ligase (EC 6.3.2.13). Genes: murE (SBI_07874, D7CEX2)
  UDP-N-acetyl-alpha-D-muramoyl-L-alanyl-D-glutamate + meso-2,6-diaminopimelate + ATP = UDP-N-acetyl-alpha-D-muramoyl-L-alanyl-gamma-D-glutamyl-meso-2,6-diaminopimelate + ADP + phosphate + H(+) [RHEA:23676]
Member: UDP-N-acetylmuramoyl-tripeptide--D-alanyl-D-alanine ligase (EC 6.3.2.10). Genes: murF (SBI_07875, D7CEX3)
  D-alanyl-D-alanine + UDP-N-acetyl-alpha-D-muramoyl-L-alanyl-gamma-D-glutamyl-meso-2,6-diaminopimelate + ATP = UDP-N-acetyl-alpha-D-muramoyl-L-alanyl-gamma-D-glutamyl-meso-2,6-diaminopimeloyl-D-alanyl-D-alanine + ADP + phosphate + H(+) [RHEA:28374]
Member: phospho-N-acetylmuramoyl-pentapeptide-transferase (EC 2.7.8.13). Genes: mraY (SBI_07876, D7CEX4)
  UDP-N-acetyl-alpha-D-muramoyl-L-alanyl-gamma-D-glutamyl-meso-2,6-diaminopimeloyl-D-alanyl-D-alanine + di-trans,octa-cis-undecaprenyl phosphate = di-trans,octa-cis-undecaprenyl diphospho-N-acetyl-alpha-D-muramoyl-L-alanyl-D-glutamyl-meso-2,6-diaminopimeloyl-D-alanyl-D-alanine + UMP [RHEA:28386]
Member: undecaprenyldiphospho-muramoylpentapeptide beta-N-acetylglucosaminyltransferase (EC 2.4.1.227). Genes: murG (SBI_07879, D7CEX7)
  di-trans,octa-cis-undecaprenyl diphospho-N-acetyl-alpha-D-muramoyl-L-alanyl-D-glutamyl-meso-2,6-diaminopimeloyl-D-alanyl-D-alanine + UDP-N-acetyl-alpha-D-glucosamine = di-trans,octa-cis-undecaprenyl diphospho-[N-acetyl-alpha-D-glucosaminyl-(1->4)]-N-acetyl-alpha-D-muramoyl-L-alanyl-D-glutamyl-meso-2,6-diaminopimeloyl-D-alanyl-D-alanine + UDP + H(+) [RHEA:31227]
Member: lipid II isoglutaminyl synthase (glutamine-hydrolyzing) (EC 6.3.5.13); glutaminase (EC 3.5.1.2). Genes: gatD (SBI_08891, D7BZW9)
  beta-D-GlcNAc-(1->4)-Mur2Ac(oyl-L-Ala-gamma-D-Glu-L-Lys-D-Ala-D-Ala)-di-trans,octa-cis-undecaprenyl diphosphate + L-glutamine + ATP + H2O = beta-D-GlcNAc-(1->4)-Mur2Ac(oyl-L-Ala-D-isoglutaminyl-L-Lys-D-Ala-D-Ala)-di-trans,octa-cis-undecaprenyl diphosphate + L-glutamate + ADP + phosphate + H(+) [RHEA:57928]
  L-glutamine + H2O = L-glutamate + NH4(+) [RHEA:15889]
Member: lipid II isoglutaminyl synthase (glutamine-hydrolyzing) (EC 6.3.5.13). Genes: murT (SBI_08892, D7BZX0)
  beta-D-GlcNAc-(1->4)-Mur2Ac(oyl-L-Ala-gamma-D-Glu-L-Lys-D-Ala-D-Ala)-di-trans,octa-cis-undecaprenyl diphosphate + L-glutamine + ATP + H2O = beta-D-GlcNAc-(1->4)-Mur2Ac(oyl-L-Ala-D-isoglutaminyl-L-Lys-D-Ala-D-Ala)-di-trans,octa-cis-undecaprenyl diphosphate + L-glutamate + ADP + phosphate + H(+) [RHEA:57928]
  beta-D-GlcNAc-(1->4)-Mur2Ac(oyl-L-Ala-gamma-D-Glu-L-Lys-D-Ala-D-Ala)-di-trans,octa-cis-undecaprenyl diphosphate + ATP = beta-D-GlcNAc-(1->4)-Mur2Ac(oyl-L-Ala-gamma-D-O-P-Glu-L-Lys-D-Ala-D-Ala)-di-trans,octa-cis-undecaprenyl diphosphate + ADP [RHEA:59488]
  beta-D-GlcNAc-(1->4)-Mur2Ac(oyl-L-Ala-gamma-D-O-P-Glu-L-Lys-D-Ala-D-Ala)-di-trans,octa-cis-undecaprenyl diphosphate + NH4(+) = beta-D-GlcNAc-(1->4)-Mur2Ac(oyl-L-Ala-D-isoglutaminyl-L-Lys-D-Ala-D-Ala)-di-trans,octa-cis-undecaprenyl diphosphate + phosphate + H(+) [RHEA:57932]
Other members. Genes: SBI_04592 (D7BXD9), SBI_04701 (D7BZ85), SBI_04773 (D7BZF7), SBI_03658 (D7CE92), SBI_07813 (D7CER1)
